CDP-diacylglycerol biosynthesis in Moorena producens 3L

Class: Phospholipid metabolism. Proteins placed by automatic annotation (unreviewed entries).

Sub-pathway: CDP-diacylglycerol from sn-glycerol 3-phosphate
Step 3 of 3: phosphatidate cytidylyltransferase (EC 2.7.7.41). Genes: LYNGBM3L_19360 (F4XSN1)
  a 1,2-diacyl-sn-glycero-3-phosphate + CTP + H(+) = a CDP-1,2-diacyl-sn-glycerol + diphosphate [RHEA:16229]
